One subsystem of Merdicola_faecigallinarum_corn_gapFilled_adapted (ParkinsonLab/Chicken_microbiome), a genome-scale metabolic model of Candidatus Merdicola faecigallinarum: 45 reactions and 5 genes.

1. Dodecanoyl-[acyl-carrier protein]:malonyl-CoA C-acyltransferase(decarboxylating, oxoacyl- and enoyl-reducing), EC 1.3.1.9
   H+ + NADH + (2E)-Dodecenoyl-[acp] => NAD + Dodecanoyl-ACP  (cytosol)
   Genes: k141_206_7542_5905 or k141_244_18416_17664 or k141_244_8939_8175

2. dodecanoyl-[acyl-carrier-protein]:malonyl-[acyl-carrier-protein] C-acyltransferase (decarboxylating), EC 2.3.1.179, 2.3.1.41
   H+ + Dodecanoyl-ACP + Malonyl-acyl-carrierprotein- => CO2 + 3-oxotetradecanoyl-acp + ACP  (cytosol)
   Genes: k141_206_7542_5905 or k141_244_18416_17664 or k141_244_17632_16409 or k141_244_20304_19378

3. (3R)-3-Hydroxybutanoyl-[acyl-carrier-protein] hydro-lyase, EC 4.2.1.59, 4.2.1.58, 4.2.1.60, 4.2.1.61
   (R)-3-Hydroxybutanoyl-[acyl-carrier protein] => H2O + But-2-enoyl-[acyl-carrier protein]  (cytosol)

4. Butyryl-[acyl-carrier protein]:malonyl-CoA C-acyltransferase(decarboxylating, oxoacyl- and enoyl-reducing), EC 1.3.1.9
   H+ + NADH + But-2-enoyl-[acyl-carrier protein] => NAD + Butyryl-ACP  (cytosol)
   Genes: k141_206_7542_5905 or k141_244_18416_17664 or k141_244_8939_8175

5. butyryl-[acyl-carrier protein]:malonyl-[acyl-carrier-protein] C-acyltransferase (decarboxylating), EC 2.3.1.179, 2.3.1.41
   H+ + Butyryl-ACP + Malonyl-acyl-carrierprotein- => CO2 + 3-Oxohexanoyl-[acp] + ACP  (cytosol)
   Genes: k141_206_7542_5905 or k141_244_18416_17664 or k141_244_17632_16409 or k141_244_20304_19378

6. 3-hydroxyacyl-[acyl-carrier-protein] dehydratase (n-C4:0), EC 4.2.1.59, 4.2.1.58, 4.2.1.60, 4.2.1.61
   (R)-3-Hydroxyacyl-[acyl-carrier protein] <=> H2O + But-2-enoyl-[acyl-carrier protein]  (cytosol)

7. (3R)-3-Hydroxybutanoyl-[acyl-carrier-protein] hydro-lyase, EC 2.3.1.85, 2.3.1.86
   D-3-Hydroxyhexanoyl-[acp] <=> H2O + (2E)-Hexenoyl-[acp]  (cytosol)
   Genes: k141_206_7542_5905 or k141_244_18416_17664

8. Hexanoyl-[acyl-carrier protein]:malonyl-CoA C-acyltransferase(decarboxylating, oxoacyl- and enoyl-reducing), EC 1.3.1.9
   H+ + NADH + (2E)-Hexenoyl-[acp] => NAD + Hexanoyl-ACP  (cytosol)
   Genes: k141_206_7542_5905 or k141_244_18416_17664 or k141_244_8939_8175

9. hexanoyl-[acyl-carrier protein]:malonyl-[acyl-carrier-protein] C-acyltransferase (decarboxylating), EC 2.3.1.179, 2.3.1.41
   H+ + Hexanoyl-ACP + Malonyl-acyl-carrierprotein- => CO2 + 3-oxooctanoyl-acp + ACP  (cytosol)
   Genes: k141_206_7542_5905 or k141_244_18416_17664 or k141_244_17632_16409 or k141_244_20304_19378

10. (3R)-3-Hydroxypalmitoyl-[acyl-carrier-protein] hydro-lyase, EC 2.3.1.85, 2.3.1.86
   R-3-hydroxypalmitoyl-acyl-carrierprotein- <=> H2O + (2E)-Hexadecenoyl-[acp]  (cytosol)
   Genes: k141_206_7542_5905 or k141_244_18416_17664

11. Hexadecanoyl-[acyl-carrier protein]:malonyl-CoA C-acyltransferase(decarboxylating, oxoacyl- and enoyl-reducing), EC 1.3.1.9
   H+ + NADH + (2E)-Hexadecenoyl-[acp] => NAD + hexadecanoyl-acp  (cytosol)
   Genes: k141_206_7542_5905 or k141_244_18416_17664 or k141_244_8939_8175

12. trans hexadecenoyl-[acp] reductase, EC 1.3.1.9
   H+ + NADH + (2E)-Hexadecenoyl-[acp] => NAD + Palmitoyl-ACP  (cytosol)
   Genes: k141_244_8939_8175

13. 3-oxoacyl-[acyl-carrier-protein] synthase (n-C18:0), EC 2.3.1.179, 2.3.1.41
   H+ + Malonyl-acyl-carrierprotein- + Palmitoyl-ACP => CO2 + ACP + 3-Oxooctadecanoyl-[acyl-carrier protein]  (cytosol)
   Genes: k141_244_17632_16409

14. (3R)-3-Hydroxybutanoyl-[acyl-carrier-protein] hydro-lyase, EC 2.3.1.85, 2.3.1.86
   (R)-3-Hydroxydecanoyl-[acyl-carrier protein] <=> H2O + (2E)-Decenoyl-[acp]  (cytosol)
   Genes: k141_206_7542_5905 or k141_244_18416_17664

15. Decanoyl-[acyl-carrier protein]:malonyl-CoA C-acyltransferase(decarboxylating, oxoacyl- and enoyl-reducing), EC 1.3.1.9
   H+ + NADH + (2E)-Decenoyl-[acp] => NAD + Decanoyl-ACP  (cytosol)
   Genes: k141_206_7542_5905 or k141_244_18416_17664 or k141_244_8939_8175

16. Decanoyl-[acyl-carrier protein]:malonyl-[acyl-carrier-protein] C-acyltransferase (decarboxylating), EC 2.3.1.179, 2.3.1.41
   H+ + Decanoyl-ACP + Malonyl-acyl-carrierprotein- => CO2 + 3-oxododecanoyl-acp + ACP  (cytosol)
   Genes: k141_206_7542_5905 or k141_244_18416_17664 or k141_244_17632_16409 or k141_244_20304_19378

17. (3R)-3-Hydroxybutanoyl-[acyl-carrier-protein] hydro-lyase, EC 2.3.1.85, 2.3.1.86
   (R)-3-Hydroxyoctanoyl-[acyl-carrier protein] => H2O + (2E)-Octenoyl-[acp]  (cytosol)
   Genes: k141_206_7542_5905 or k141_244_18416_17664

18. Octanoyl-[acyl-carrier protein]:malonyl-CoA C-acyltransferase(decarboxylating, oxoacyl- and enoyl-reducing), EC 1.3.1.9
   H+ + NADH + (2E)-Octenoyl-[acp] => NAD + Octanoyl-ACP  (cytosol)
   Genes: k141_206_7542_5905 or k141_244_18416_17664 or k141_244_8939_8175

19. Octanoyl-[acyl-carrier protein]:malonyl-[acyl-carrier-protein] C-acyltransferase (decarboxylating), EC 2.3.1.179, 2.3.1.41
   H+ + Octanoyl-ACP + Malonyl-acyl-carrierprotein- => CO2 + 3-oxodecanoyl-acp + ACP  (cytosol)
   Genes: k141_206_7542_5905 or k141_244_18416_17664 or k141_244_17632_16409 or k141_244_20304_19378

20. (3R)-3-Hydroxypalmitoyl-[acyl-carrier-protein] hydro-lyase, EC 2.3.1.85, 2.3.1.86
   HMA <=> H2O + (2E)-Tetradecenoyl-[acp]  (cytosol)
   Genes: k141_206_7542_5905 or k141_244_18416_17664

21. Tetradecanoyl-[acyl-carrier protein]:malonyl-CoA C-acyltransferase(decarboxylating, oxoacyl- and enoyl-reducing), EC 1.3.1.9
   H+ + NADH + (2E)-Tetradecenoyl-[acp] => NAD + Myristoyl-ACP  (cytosol)
   Genes: k141_206_7542_5905 or k141_244_18416_17664 or k141_244_8939_8175

22. Tetradecanoyl-[acyl-carrier protein]:malonyl-[acyl-carrier-protein] C-acyltransferase (decarboxylating), EC 2.3.1.179, 2.3.1.41
   H+ + Myristoyl-ACP + Malonyl-acyl-carrierprotein- => CO2 + 3-oxohexadecanoyl-acp + ACP  (cytosol)
   Genes: k141_206_7542_5905 or k141_244_18416_17664 or k141_244_17632_16409 or k141_244_20304_19378

23. acyl-[acyl-carrier-protein]:NAD+ oxidoreductase, EC 1.3.1.9
   H+ + NADH + trans-2,3-Dehydroacyl-[acyl-carrier protein] => NAD + Acyl-[acyl-carrier protein]  (cytosol)
   Genes: k141_244_8939_8175

24. (3R)-3-Hydroxypalmitoyl-[acyl-carrier protein] hydro-lyase, EC 4.2.1.59, 4.2.1.58, 4.2.1.60, 4.2.1.61
   R-3-hydroxypalmitoyl-acyl-carrierprotein- <=> H2O + 2-Hexadecenoyl-[acyl-carrier protein]  (cytosol)

25. rxn07579, EC 1.3.1.9
   H+ + NADH + (2E)-Octadecenoyl-[acp] => NAD + Stearoyl-[acyl-carrier protein]  (cytosol)
   Genes: k141_244_8939_8175

26. 3-hydroxyacyl-[acyl-carrier-protein] dehydratase (n-C12:1), EC 4.2.1.59, 4.2.1.58, 4.2.1.60, 4.2.1.61
   (R)-3-hydroxy-cis-dodec-5-enoyl-[acyl-carrier protein] => H2O + trans-3-cis-5-dodecenoyl-[acyl-carrier protein]  (cytosol)

27. enoyl-[acyl-carrier-protein] reductase (NADH) (n-C12:1), EC 1.3.1.9
   H+ + NADH + trans-3-cis-5-dodecenoyl-[acyl-carrier protein] <=> NAD + cis-dodec-5-enoyl-[acyl-carrier protein]  (cytosol)
   Genes: k141_244_8939_8175

28. 3-oxoacyl-[acyl-carrier-protein] synthase (n-C14:1), EC 2.3.1.179, 2.3.1.41
   H+ + Malonyl-acyl-carrierprotein- + cis-dodec-5-enoyl-[acyl-carrier protein] => CO2 + ACP + 3-oxo-cis-myristol-7-eoyl-[acyl-carrier protein]  (cytosol)
   Genes: k141_244_17632_16409

29. 3-hydroxyacyl-[acyl-carrier-protein] dehydratase (n-C14:1), EC 4.2.1.59, 4.2.1.58, 4.2.1.60, 4.2.1.61
   (R)-3-hydroxy-cis-myristol-7-eoyl-[acyl-carrier protein] => H2O + trans-3-cis-7-myristoleoyl-[acyl-carrier protein]  (cytosol)

30. enoyl-[acyl-carrier-protein] reductase (NADH) (n-C14:1), EC 1.3.1.9
   H+ + NADH + trans-3-cis-7-myristoleoyl-[acyl-carrier protein] <=> NAD + Tetradecenoyl-ACP  (cytosol)
   Genes: k141_244_8939_8175

31. 3-oxoacyl-[acyl-carrier-protein] synthase (n-C16:1), EC 2.3.1.179, 2.3.1.41
   H+ + Malonyl-acyl-carrierprotein- + Tetradecenoyl-ACP => CO2 + ACP + 3-oxo-cis-palm-9-eoyl-[acyl-carrier protein]  (cytosol)
   Genes: k141_244_17632_16409

32. 3-hydroxyacyl-[acyl-carrier-protein] dehydratase (n-C16:1), EC 4.2.1.59, 4.2.1.58, 4.2.1.60, 4.2.1.61
   (R)-3-hydroxy-cis-palm-9-eoyl-[acyl-carrier protein] => H2O + trans-3-cis-9-palmitoleoyl-[acyl-carrier protein]  (cytosol)

33. enoyl-[acyl-carrier-protein] reductase (NADH) (n-C16:1), EC 1.3.1.9
   H+ + NADH + trans-3-cis-9-palmitoleoyl-[acyl-carrier protein] <=> NAD + Hexadecenoyl-ACP  (cytosol)
   Genes: k141_244_8939_8175

34. 3-oxoacyl-[acyl-carrier-protein] synthase (n-C18:1), EC 2.3.1.179, 2.3.1.41
   H+ + Malonyl-acyl-carrierprotein- + Hexadecenoyl-ACP => CO2 + ACP + 3-oxo-cis-vacc-11-enoyl-[acyl-carrier protein]  (cytosol)
   Genes: k141_244_17632_16409

35. 3-hydroxyacyl-[acyl-carrier-protein] dehydratase (n-C18:0), EC 4.2.1.59, 4.2.1.58, 4.2.1.60, 4.2.1.61
   R-3-Hydroxyoctadecanoyl-acyl-carrierprotein- => H2O + trans-octadec-2-enoyl-[acyl-carrier protein]  (cytosol)

36. 3-hydroxyacyl-[acyl-carrier-protein] dehydratase (n-C18:1), EC 4.2.1.59, 4.2.1.58, 4.2.1.60, 4.2.1.61
   (R)-3-hydroxy-cis-vacc-11-enoyl-[acyl-carrier protein] => H2O + trans-3-cis-11-vacceoyl-[acyl-carrier protein]  (cytosol)

37. enoyl-[acyl-carrier-protein] reductase (NADH) (n-C18:1), EC 1.3.1.9
   H+ + NADH + trans-3-cis-11-vacceoyl-[acyl-carrier protein] <=> NAD + Octadecenoyl-ACP  (cytosol)
   Genes: k141_244_8939_8175

38. 3-oxoacyl-[acyl-carrier-protein] synthase (n-C12:1), EC 2.3.1.179, 2.3.1.41
   H+ + Malonyl-acyl-carrierprotein- + cis-dec-3-enoyl-[acyl-carrier protein] => CO2 + ACP + 3-oxo-cis-dodec-5-enoyl-[acyl-carrier protein]  (cytosol)
   Genes: k141_244_17632_16409

39. b-ketoacyl synthetase (Iso-C14:0), EC 2.3.1.179, 2.3.1.41
   12 H+ + 8 NADPH + 4 Malonyl-acyl-carrierprotein- + Iso-C6:0 ACP => 4 H2O + 8 NADP + 4 CO2 + 4 ACP + Iso-C14:0 ACP  (cytosol)
   Genes: k141_244_17632_16409

40. b-ketoacyl synthetase (Iso-C15:0), EC 2.3.1.179, 2.3.1.41
   12 H+ + 8 NADPH + 4 Malonyl-acyl-carrierprotein- + Iso-C7:0 ACP => 4 H2O + 8 NADP + 4 CO2 + 4 ACP + iso-C15:0 ACP  (cytosol)
   Genes: k141_244_17632_16409

41. b-ketoacyl synthetase (C15:0), EC 2.3.1.179, 2.3.1.41
   15 H+ + 10 NADPH + 5 Malonyl-acyl-carrierprotein- + Fatty Acid (n-C5:0 ACP) => 5 H2O + 10 NADP + 5 CO2 + 5 ACP + pentadecanoyl-ACP (n-C15:0ACP)  (cytosol)
   Genes: k141_244_17632_16409

42. b-ketoacyl synthetase (Iso-C16:0), EC 2.3.1.179, 2.3.1.41
   15 H+ + 10 NADPH + 5 Malonyl-acyl-carrierprotein- + Iso-C6:0 ACP => 5 H2O + 10 NADP + 5 CO2 + 5 ACP + Iso-C16:0 ACP  (cytosol)
   Genes: k141_244_17632_16409

43. b-ketoacyl synthetase (C17:0), EC 2.3.1.179, 2.3.1.41
   18 H+ + 12 NADPH + 6 Malonyl-acyl-carrierprotein- + Fatty Acid (n-C5:0 ACP) => 6 H2O + 12 NADP + 6 CO2 + 6 ACP + heptadecanoyl-ACP (n-C17:0ACP)  (cytosol)
   Genes: k141_244_17632_16409

44. MALONYL-ACPDECARBOX-RXN, EC 2.3.1.179, 2.3.1.41
   H+ + Malonyl-acyl-carrierprotein- => CO2 + Acetyl-ACP  (cytosol)
   Genes: k141_244_17632_16409

45. Acyl-[acyl-carrier-protein]:malonyl-[acyl-carrier-protein] C-acyltransferase (decarboxylating), EC 2.3.1.179, 2.3.1.41
   H+ + Malonyl-acyl-carrierprotein- + Acetyl-ACP => CO2 + Acetoacetyl-ACP + ACP  (cytosol)
   Genes: k141_206_7542_5905 or k141_244_18416_17664 or k141_244_17632_16409 or k141_244_20304_19378

Subsystem: 8-amino-7-oxononanoate biosynthesis I